Heme O biosynthesis in Corynebacterium canis

Class: Porphyrin-containing compound metabolism. Proteins placed by automatic annotation (unreviewed entries).

Sub-pathway: heme O from protoheme
Step 1 of 1: heme o synthase (EC 2.5.1.141). Genes: ctaB (FRX94_00845, A0A5C5UUA4)
  heme b + (2E,6E)-farnesyl diphosphate + H2O = Fe(II)-heme o + diphosphate [RHEA:28070]
